Glycerophospholipid metabolism in Weizmannia acidilactici

Class: Membrane lipid metabolism. Proteins placed by automatic annotation (unreviewed entries).

Member: glycerol-3-phosphate dehydrogenase [NAD(P)(+)] (EC 1.1.1.94); glycerol-3-phosphate dehydrogenase (NAD(+)) (EC 1.1.1.8). Genes: gpsA (BpJC7_06360, A0A5J4JBP1)
  sn-glycerol 3-phosphate + NAD(+) = dihydroxyacetone phosphate + NADH + H(+) [RHEA:11092]
  sn-glycerol 3-phosphate + NADP(+) = dihydroxyacetone phosphate + NADPH + H(+) [RHEA:11096]
Member: heptaprenylglyceryl phosphate synthase (EC 2.5.1.n9). Genes: pcrB (BpJC7_20000, A0A5J4JK24)
  sn-glycerol 1-phosphate + all-trans-heptaprenyl diphosphate = 3-heptaprenyl-sn-glycero-1-phosphate + diphosphate [RHEA:33495]
